Peptidoglycan biosynthesis in Pseudodesulfovibrio senegalensis

Class: Cell wall biogenesis. Proteins placed by automatic annotation (unreviewed entries).

Member: D-alanine--D-alanine ligase (EC 6.3.2.4). Genes: ddl (F8A88_07580, A0A6N6N4Z6)
  2 D-alanine + ATP = D-alanyl-D-alanine + ADP + phosphate + H(+) [RHEA:11224]
Member: UDP-N-acetylmuramate dehydrogenase (EC 1.3.1.98). Genes: murB (F8A88_06620, A0A6N6N4K0)
  UDP-N-acetyl-alpha-D-muramate + NADP(+) = UDP-N-acetyl-3-O-(1-carboxyvinyl)-alpha-D-glucosamine + NADPH + H(+) [RHEA:12248]
Member: glutamate racemase (EC 5.1.1.3). Genes: murI (F8A88_13180, A0A6N6N2W2)
  L-glutamate = D-glutamate [RHEA:12813]
Member: UDP-N-acetylmuramoyl-L-alanine--D-glutamate ligase (EC 6.3.2.9). Genes: murD (F8A88_06640, A0A6N6N3J5)
  UDP-N-acetyl-alpha-D-muramoyl-L-alanine + D-glutamate + ATP = UDP-N-acetyl-alpha-D-muramoyl-L-alanyl-D-glutamate + ADP + phosphate + H(+) [RHEA:16429]
Member: UDP-N-acetylglucosamine 1-carboxyvinyltransferase (EC 2.5.1.7). Genes: murA (F8A88_03885, A0A6N6N7L4)
  phosphoenolpyruvate + UDP-N-acetyl-alpha-D-glucosamine = UDP-N-acetyl-3-O-(1-carboxyvinyl)-alpha-D-glucosamine + phosphate [RHEA:18681]
Member: UDP-N-acetylmuramate--L-alanine ligase (EC 6.3.2.8). Genes: murC (F8A88_06625, A0A6N6N5B1)
  UDP-N-acetyl-alpha-D-muramate + L-alanine + ATP = UDP-N-acetyl-alpha-D-muramoyl-L-alanine + ADP + phosphate + H(+) [RHEA:23372]
Member: UDP-N-acetylmuramoyl-L-alanyl-D-glutamate--2,6-diaminopimelate ligase (EC 6.3.2.13). Genes: murE (F8A88_06655, A0A6N6N3S2)
  UDP-N-acetyl-alpha-D-muramoyl-L-alanyl-D-glutamate + meso-2,6-diaminopimelate + ATP = UDP-N-acetyl-alpha-D-muramoyl-L-alanyl-gamma-D-glutamyl-meso-2,6-diaminopimelate + ADP + phosphate + H(+) [RHEA:23676]
Member: peptidoglycan glycosyltransferase (EC 2.4.99.28). Genes: rodA (F8A88_09770, A0A6N6N1T9), F8A88_03950 (A0A6N6N975)
  [GlcNAc-(1->4)-Mur2Ac(oyl-L-Ala-gamma-D-Glu-L-Lys-D-Ala-D-Ala)](n)-di-trans,octa-cis-undecaprenyl diphosphate + beta-D-GlcNAc-(1->4)-Mur2Ac(oyl-L-Ala-gamma-D-Glu-L-Lys-D-Ala-D-Ala)-di-trans,octa-cis-undecaprenyl diphosphate = [GlcNAc-(1->4)-Mur2Ac(oyl-L-Ala-gamma-D-Glu-L-Lys-D-Ala-D-Ala)](n+1)-di-trans,octa-cis-undecaprenyl diphosphate + di-trans,octa-cis-undecaprenyl diphosphate + H(+) [RHEA:23708]
Member: UDP-N-acetylmuramoyl-tripeptide--D-alanyl-D-alanine ligase (EC 6.3.2.10). Genes: murF (F8A88_06650, A0A6N6N2A3)
  D-alanyl-D-alanine + UDP-N-acetyl-alpha-D-muramoyl-L-alanyl-gamma-D-glutamyl-meso-2,6-diaminopimelate + ATP = UDP-N-acetyl-alpha-D-muramoyl-L-alanyl-gamma-D-glutamyl-meso-2,6-diaminopimeloyl-D-alanyl-D-alanine + ADP + phosphate + H(+) [RHEA:28374]
Member: phospho-N-acetylmuramoyl-pentapeptide-transferase (EC 2.7.8.13). Genes: mraY (F8A88_06645, A0A6N6N4J1)
  UDP-N-acetyl-alpha-D-muramoyl-L-alanyl-gamma-D-glutamyl-meso-2,6-diaminopimeloyl-D-alanyl-D-alanine + di-trans,octa-cis-undecaprenyl phosphate = di-trans,octa-cis-undecaprenyl diphospho-N-acetyl-alpha-D-muramoyl-L-alanyl-D-glutamyl-meso-2,6-diaminopimeloyl-D-alanyl-D-alanine + UMP [RHEA:28386]
Member: undecaprenyldiphospho-muramoylpentapeptide beta-N-acetylglucosaminyltransferase (EC 2.4.1.227). Genes: murG (F8A88_06630, A0A6N6N2R9)
  di-trans,octa-cis-undecaprenyl diphospho-N-acetyl-alpha-D-muramoyl-L-alanyl-D-glutamyl-meso-2,6-diaminopimeloyl-D-alanyl-D-alanine + UDP-N-acetyl-alpha-D-glucosamine = di-trans,octa-cis-undecaprenyl diphospho-[N-acetyl-alpha-D-glucosaminyl-(1->4)]-N-acetyl-alpha-D-muramoyl-L-alanyl-D-glutamyl-meso-2,6-diaminopimeloyl-D-alanyl-D-alanine + UDP + H(+) [RHEA:31227]
Other members. Genes: murJ (F8A88_08410, A0A6N6N2H6), F8A88_01175 (A0A6N6N4A7)
